A KEGG organism pathway
Organism: Paenimyroides aestuarii (Prokaryotes > Bacteria > Bacteroidota > Paenimyroides)
Projected from a reference pathway through KEGG orthologs, so not all of it need apply to this organism.

Reactions
* Ammonia => L-Glutamine. ATP + L-Glutamate + Ammonia <=> ADP + Orthophosphate + L-Glutamine (R00253, EC 6.3.1.2). Catalysed by glutamine synthetase: NPX36_12860.
* CO2 => HCO3-. HCO3- + H+ <=> CO2 + H2O (R10092, EC 4.2.1.1). Catalysed by carbonic anhydrase: NPX36_06765.
* Nitrile => Ammonia. Nitrile + 2 H2O <=> Carboxylate + Ammonia (R00540, EC 3.5.5.1). Catalysed by nitrilase: NPX36_13780.

This pathway is Nitrogen metabolism - Paenimyroides aestuarii.
KEGG pathway paae00910
Class: Metabolism > Energy metabolism
